IMP biosynthesis via de novo pathway in Auraticoccus cholistanensis

Class: Purine metabolism. Proteins placed by automatic annotation (unreviewed entries).

Sub-pathway: IMP from 5-formamido-1-(5-phospho-D-ribosyl)imidazole-4-carboxamide
Step 1 of 1: IMP cyclohydrolase (EC 3.5.4.10); phosphoribosylaminoimidazolecarboxamide formyltransferase (EC 2.1.2.3). Genes: purH (GC722_10195, A0A6A9V132)
  IMP + H2O = 5-formamido-1-(5-phospho-D-ribosyl)imidazole-4-carboxamide [RHEA:18445]
  (6R)-10-formyltetrahydrofolate + 5-amino-1-(5-phospho-beta-D-ribosyl)imidazole-4-carboxamide = 5-formamido-1-(5-phospho-D-ribosyl)imidazole-4-carboxamide + (6S)-5,6,7,8-tetrahydrofolate [RHEA:22192]

Sub-pathway: N(1)-(5-phospho-D-ribosyl)glycinamide from 5-phospho-alpha-D-ribose 1-diphosphate
Step 1 of 2: amidophosphoribosyltransferase (EC 2.4.2.14). Genes: purF (GC722_05075, A0A6A9UV05)
  5-phospho-beta-D-ribosylamine + L-glutamate + diphosphate = 5-phospho-alpha-D-ribose 1-diphosphate + L-glutamine + H2O [RHEA:14905]
Step 2 of 2: phosphoribosylamine--glycine ligase (EC 6.3.4.13). Genes: purD (GC722_04900, A0A6A9V0G3)
  5-phospho-beta-D-ribosylamine + glycine + ATP = N(1)-(5-phospho-beta-D-ribosyl)glycinamide + ADP + phosphate + H(+) [RHEA:17453]

Sub-pathway: N(2)-formyl-N(1)-(5-phospho-D-ribosyl)glycinamide from N(1)-(5-phospho-D-ribosyl)glycinamide (10-formyl THF route)
Step 1 of 1: phosphoribosylglycinamide formyltransferase 1 (EC 2.1.2.2). Genes: purN (GC722_10190, A0A6A9V0W9)
  N(1)-(5-phospho-beta-D-ribosyl)glycinamide + (6R)-10-formyltetrahydrofolate = N(2)-formyl-N(1)-(5-phospho-beta-D-ribosyl)glycinamide + (6S)-5,6,7,8-tetrahydrofolate + H(+) [RHEA:15053]

Sub-pathway: 5-amino-1-(5-phospho-D-ribosyl)imidazole from N(2)-formyl-N(1)-(5-phospho-D-ribosyl)glycinamide
Step 1 of 2: phosphoribosylformylglycinamidine synthase (EC 6.3.5.3). Genes: purL (GC722_04990, A0A6A9US22), purS (GC722_04935, A0A6A9UVY5)
  N(2)-formyl-N(1)-(5-phospho-beta-D-ribosyl)glycinamide + L-glutamine + ATP + H2O = 2-formamido-N(1)-(5-O-phospho-beta-D-ribosyl)acetamidine + L-glutamate + ADP + phosphate + H(+) [RHEA:17129]
Step 1 of 2: phosphoribosylformylglycinamidine synthase (EC 6.3.5.3); glutaminase (EC 3.5.1.2). Genes: purQ (GC722_04940, A0A6A9US12)
  N(2)-formyl-N(1)-(5-phospho-beta-D-ribosyl)glycinamide + L-glutamine + ATP + H2O = 2-formamido-N(1)-(5-O-phospho-beta-D-ribosyl)acetamidine + L-glutamate + ADP + phosphate + H(+) [RHEA:17129]
  L-glutamine + H2O = L-glutamate + NH4(+) [RHEA:15889]
Step 2 of 2: phosphoribosylformylglycinamidine cyclo-ligase (EC 6.3.3.1). Genes: purM (GC722_05080, A0A6A9UUI8)
  2-formamido-N(1)-(5-O-phospho-beta-D-ribosyl)acetamidine + ATP = 5-amino-1-(5-phospho-beta-D-ribosyl)imidazole + ADP + phosphate + H(+) [RHEA:23032]

Sub-pathway: 5-amino-1-(5-phospho-D-ribosyl)imidazole-4-carboxylate from 5-amino-1-(5-phospho-D-ribosyl)imidazole (N5-CAIR route)
Step 1 of 2: 5-(carboxyamino)imidazole ribonucleotide synthase (EC 6.3.4.18). Genes: purK (GC722_10660, A0A6A9UUW8)
  5-amino-1-(5-phospho-beta-D-ribosyl)imidazole + hydrogencarbonate + ATP = 5-carboxyamino-1-(5-phospho-D-ribosyl)imidazole + ADP + phosphate + 2 H(+) [RHEA:19317]
Step 2 of 2: 5-(carboxyamino)imidazole ribonucleotide mutase (EC 5.4.99.18). Genes: purE (GC722_10665, A0A6A9UXR8)
  5-carboxyamino-1-(5-phospho-D-ribosyl)imidazole + H(+) = 5-amino-1-(5-phospho-D-ribosyl)imidazole-4-carboxylate [RHEA:13193]

Sub-pathway: 5-amino-1-(5-phospho-D-ribosyl)imidazole-4-carboxamide from 5-amino-1-(5-phospho-D-ribosyl)imidazole-4-carboxylate
Step 1 of 2: phosphoribosylaminoimidazolesuccinocarboxamide synthase (EC 6.3.2.6). Genes: purC (GC722_04930, A0A6A9UR44)
  5-amino-1-(5-phospho-D-ribosyl)imidazole-4-carboxylate + L-aspartate + ATP = (2S)-2-[5-amino-1-(5-phospho-beta-D-ribosyl)imidazole-4-carboxamido]succinate + ADP + phosphate + 2 H(+) [RHEA:22628]
Step 2 of 2: adenylosuccinate lyase (EC 4.3.2.2). Genes: GC722_04905 (A0A6A9URQ4)
  (2S)-2-[5-amino-1-(5-phospho-beta-D-ribosyl)imidazole-4-carboxamido]succinate = 5-amino-1-(5-phospho-beta-D-ribosyl)imidazole-4-carboxamide + fumarate [RHEA:23920]
  N(6)-(1,2-dicarboxyethyl)-AMP = fumarate + AMP [RHEA:16853]
